CMP-3-deoxy-D-manno-octulosonate biosynthesis in Sporocytophaga myxococcoides

Class: Nucleotide-sugar biosynthesis. Proteins placed by automatic annotation (unreviewed entries).

Sub-pathway: CMP-3-deoxy-D-manno-octulosonate from 3-deoxy-D-manno-octulosonate and CTP
Step 1 of 1: 3-deoxy-manno-octulosonate cytidylyltransferase (EC 2.7.7.38). Genes: kdsB (MYP_4279, A0A098LKN4)
  3-deoxy-alpha-D-manno-oct-2-ulosonate + CTP = CMP-3-deoxy-beta-D-manno-octulosonate + diphosphate [RHEA:23448]
